Organism: Croceibacter atlanticus HTCC2559. Proteins placed by automatic annotation (unreviewed entries).

Sub-pathway: S-adenosyl-L-methionine from L-methionine
Step 1 of 1: methionine adenosyltransferase (EC 2.5.1.6). Genes: metK (CA2559_05975, A3U7R7)
  L-methionine + ATP + H2O = S-adenosyl-L-methionine + phosphate + diphosphate [RHEA:21080]

Pathway: S-adenosyl-L-methionine biosynthesis (amino-acid biosynthesis) in Croceibacter atlanticus HTCC2559.
